Organism: Carica papaya
Source: MapMan bin assignment (PLAZA 5.0)

Genes assigned to this bin (2):
- Cpa.g.c40876
- Cpa.g.sc138.6

MapMan bin: Cell cycle organisation > organelle division > plastid division > peptidoglycan system > UDP-N-acetylmuramic acid pentapeptide formation > enzyme MurF
Identifier: 13.6.1.8.2.4
Parent bin: Cell cycle organisation > organelle division > plastid division > peptidoglycan system > UDP-N-acetylmuramic acid pentapeptide formation
